Organism: Carica papaya
Source: PlantRegMap
Method: promoter scan with the factor's binding motif, no further support

Genes with the motif in their promoter (439):
evm.TU.supercontig_33.109, evm.TU.supercontig_46.103, evm.TU.supercontig_74.15, evm.TU.supercontig_427.2, evm.TU.supercontig_19.87, evm.TU.supercontig_107.112, evm.TU.supercontig_15.136, evm.TU.supercontig_306.1, evm.TU.contig_39312, evm.TU.supercontig_28.95, evm.TU.contig_37070, evm.TU.supercontig_50.164, evm.TU.supercontig_93.13, evm.TU.supercontig_26.38, evm.TU.supercontig_7.2, evm.TU.supercontig_3.166, evm.TU.supercontig_63.47, evm.TU.supercontig_134.16, evm.TU.supercontig_3.170, evm.TU.supercontig_14.243, evm.TU.supercontig_202.1, evm.TU.supercontig_3.381, evm.TU.supercontig_163.32, evm.TU.supercontig_71.72, evm.TU.supercontig_35.58,
evm.TU.supercontig_107.108, evm.TU.supercontig_7.140, evm.TU.supercontig_129.45, evm.TU.supercontig_20.133, evm.TU.supercontig_19.111, evm.TU.supercontig_6.235, evm.TU.supercontig_22.33, evm.TU.supercontig_75.21, evm.TU.supercontig_45.12, evm.TU.supercontig_24.83, evm.TU.supercontig_3.121, evm.TU.supercontig_39.108, evm.TU.supercontig_137.6, evm.TU.supercontig_3.91, evm.TU.supercontig_83.17, evm.TU.supercontig_846.2, evm.TU.supercontig_11.153, evm.TU.supercontig_1026.3, evm.TU.supercontig_0.6, evm.TU.supercontig_399.1, evm.TU.supercontig_1.60, evm.TU.supercontig_16.149, evm.TU.supercontig_28.35, evm.TU.supercontig_8.96, evm.TU.supercontig_41.3,
evm.TU.supercontig_110.42, evm.TU.supercontig_52.101, evm.TU.supercontig_1127.2, evm.TU.supercontig_97.71, evm.TU.supercontig_116.35, evm.TU.contig_37918, evm.TU.supercontig_66.26, evm.TU.supercontig_33.136, evm.TU.supercontig_38.23, evm.TU.supercontig_102.30, evm.TU.supercontig_63.12, evm.TU.supercontig_157.62, evm.TU.contig_36681, evm.TU.supercontig_1322.1, evm.TU.supercontig_164.14, evm.TU.supercontig_524.3, evm.TU.supercontig_954.4, evm.TU.supercontig_37.50, evm.TU.supercontig_110.46, evm.TU.supercontig_134.8, evm.TU.supercontig_40.88, evm.TU.supercontig_58.45, evm.TU.supercontig_212.5, evm.TU.supercontig_318.5, evm.TU.supercontig_8.89,
evm.TU.supercontig_1.433, evm.TU.contig_39603, evm.TU.supercontig_1024.1, evm.TU.supercontig_0.51, evm.TU.supercontig_33.120, evm.TU.supercontig_1741.1, evm.TU.supercontig_2820.1, evm.TU.supercontig_198.29, evm.TU.supercontig_35.34, evm.TU.supercontig_107.6, evm.TU.supercontig_46.189, evm.TU.supercontig_2.427, evm.TU.supercontig_27.31, evm.TU.supercontig_9.14, evm.TU.supercontig_532.5, evm.TU.supercontig_6.403, evm.TU.supercontig_18.21, evm.TU.supercontig_33.76, evm.TU.supercontig_6.290, evm.TU.supercontig_1469.1, evm.TU.supercontig_23.159, evm.TU.supercontig_273.1, evm.TU.supercontig_145.16, evm.TU.contig_33086, evm.TU.contig_42519,
evm.TU.supercontig_197.17, evm.TU.supercontig_101.3, evm.TU.supercontig_28.144, evm.TU.supercontig_92.7, evm.TU.supercontig_23.50, evm.TU.contig_47681, evm.TU.supercontig_3.103, evm.TU.supercontig_24.6, evm.TU.supercontig_11.145, evm.TU.supercontig_12.12, evm.TU.supercontig_3.314, evm.TU.supercontig_117.55, evm.TU.supercontig_32.154, evm.TU.supercontig_170.36, evm.TU.contig_36043, evm.TU.supercontig_46.156, evm.TU.supercontig_113.37, evm.TU.contig_33822, evm.TU.supercontig_49.2, evm.TU.supercontig_34.148, evm.TU.supercontig_45.30, evm.TU.supercontig_3.171, evm.TU.supercontig_74.46, evm.TU.supercontig_103.41, evm.TU.supercontig_64.158,
evm.TU.supercontig_10.5, evm.TU.supercontig_112.91, evm.TU.supercontig_156.18, evm.TU.supercontig_35.77, evm.TU.supercontig_22.73, evm.TU.supercontig_9.325, evm.TU.supercontig_76.15, evm.TU.supercontig_13.297, evm.TU.contig_29840, evm.TU.supercontig_5.197, evm.TU.supercontig_177.25, evm.TU.supercontig_159.35, evm.TU.supercontig_17.233, evm.TU.supercontig_813.1, evm.TU.supercontig_101.49, evm.TU.supercontig_7.139, evm.TU.supercontig_563.3, evm.TU.supercontig_80.112, evm.TU.supercontig_9.298, evm.TU.supercontig_4.55, evm.TU.supercontig_16.165, evm.TU.supercontig_2632.1, evm.TU.supercontig_25.183, evm.TU.supercontig_45.55, evm.TU.supercontig_182.7,
evm.TU.supercontig_109.29, evm.TU.supercontig_34.8, evm.TU.supercontig_15.50, evm.TU.supercontig_88.15, evm.TU.supercontig_35.12, evm.TU.supercontig_93.30, evm.TU.supercontig_12.83, evm.TU.contig_39421, evm.TU.contig_43701, evm.TU.supercontig_217.12, evm.TU.supercontig_31.82, evm.TU.supercontig_47.62, evm.TU.supercontig_62.44, evm.TU.supercontig_45.56, evm.TU.supercontig_80.103, evm.TU.supercontig_38.35, evm.TU.supercontig_26.250, evm.TU.supercontig_32.129, evm.TU.supercontig_10.226, evm.TU.supercontig_10.225, evm.TU.supercontig_131.22, evm.TU.supercontig_38.94, evm.TU.supercontig_152.18, evm.TU.supercontig_51.158, evm.TU.supercontig_76.33,
evm.TU.contig_43335, evm.TU.supercontig_55.74, evm.TU.supercontig_9.362, evm.TU.supercontig_200.29, evm.TU.supercontig_81.54, evm.TU.contig_44828, evm.TU.supercontig_82.77, evm.TU.supercontig_24.14, evm.TU.supercontig_151.31, evm.TU.supercontig_68.49, evm.TU.supercontig_217.15, evm.TU.supercontig_29.127, evm.TU.supercontig_104.30, evm.TU.supercontig_146.20, evm.TU.supercontig_423.4, evm.TU.contig_44520, evm.TU.supercontig_307.1, evm.TU.supercontig_130.49, evm.TU.supercontig_118.15, evm.TU.contig_36542, evm.TU.supercontig_32.27, evm.TU.supercontig_1296.1, evm.TU.supercontig_18.197, evm.TU.supercontig_107.18, evm.TU.supercontig_31.18,
evm.TU.supercontig_47.89, evm.TU.supercontig_26.29, evm.TU.supercontig_1921.3, evm.TU.supercontig_24.78, evm.TU.supercontig_0.107, evm.TU.supercontig_42.70, evm.TU.supercontig_46.131, evm.TU.supercontig_53.154, evm.TU.contig_29211, evm.TU.supercontig_20.120, evm.TU.supercontig_1195.1, evm.TU.supercontig_26.181, evm.TU.supercontig_39.42, evm.TU.contig_44085, evm.TU.supercontig_89.6, evm.TU.supercontig_49.49, evm.TU.supercontig_65.74, evm.TU.supercontig_93.10, evm.TU.supercontig_0.180, evm.TU.supercontig_73.23, evm.TU.supercontig_14.3, evm.TU.supercontig_173.8, evm.TU.supercontig_70.104, evm.TU.supercontig_5.51, evm.TU.supercontig_178.10,
gevm.TU.contig_32118.2, evm.TU.supercontig_46.49, evm.TU.supercontig_92.86, evm.TU.supercontig_3383.1, evm.TU.supercontig_4189.1, evm.TU.supercontig_156.6, evm.TU.supercontig_118.21, evm.TU.supercontig_37.206, evm.TU.supercontig_468.4, evm.TU.contig_43557, evm.TU.supercontig_115.9, evm.TU.contig_41010, evm.TU.supercontig_129.47, evm.TU.supercontig_113.18, evm.TU.supercontig_6.59, evm.TU.supercontig_64.95, evm.TU.supercontig_29.153, evm.TU.contig_33832, evm.TU.supercontig_76.61, evm.TU.supercontig_64.168, evm.TU.supercontig_56.33, evm.TU.supercontig_68.24, evm.TU.supercontig_6.10, evm.TU.supercontig_26.121, evm.TU.supercontig_80.93,
evm.TU.supercontig_21.82, evm.TU.supercontig_1295.1, evm.TU.supercontig_198.36, evm.TU.supercontig_1.186, evm.TU.supercontig_128.46, evm.TU.supercontig_1.26, evm.TU.supercontig_24.50, evm.TU.supercontig_62.54, evm.TU.supercontig_60.53, evm.TU.supercontig_54.88, evm.TU.supercontig_127.33, evm.TU.supercontig_34.93, evm.TU.supercontig_60.29, evm.TU.supercontig_123.48, evm.TU.supercontig_85.72, evm.TU.supercontig_78.50, evm.TU.supercontig_9.222, evm.TU.supercontig_196.16, evm.TU.supercontig_9.56, evm.TU.supercontig_15.54, evm.TU.supercontig_15.9, evm.TU.supercontig_63.49, evm.TU.supercontig_59.93, evm.TU.supercontig_199.9, evm.TU.supercontig_798.2,
evm.TU.supercontig_107.14, evm.TU.supercontig_33.108, evm.TU.supercontig_26.152, evm.TU.supercontig_36.202, evm.TU.supercontig_33.21, evm.TU.supercontig_47.79, evm.TU.supercontig_3.100, evm.TU.supercontig_127.21, evm.TU.supercontig_37.40, evm.TU.supercontig_172.17, evm.TU.contig_44704, evm.TU.supercontig_114.12, evm.TU.supercontig_98.72, evm.TU.supercontig_9.210, evm.TU.supercontig_28.58, evm.TU.supercontig_74.84, evm.TU.supercontig_0.93, evm.TU.supercontig_44.21, evm.TU.supercontig_6.99, evm.TU.supercontig_36.19, evm.TU.supercontig_107.13, evm.TU.supercontig_76.42, evm.TU.supercontig_112.16, evm.TU.supercontig_23.9, evm.TU.supercontig_27.212,
evm.TU.supercontig_55.120, evm.TU.supercontig_8.65, evm.TU.supercontig_55.139, evm.TU.supercontig_95.76, evm.TU.supercontig_20.229, evm.TU.supercontig_6.107, evm.TU.supercontig_131.24, evm.TU.supercontig_104.31, evm.TU.supercontig_87.101, evm.TU.supercontig_96.35, evm.TU.supercontig_26.7, evm.TU.supercontig_179.25, evm.TU.supercontig_39.118, evm.TU.supercontig_157.1, evm.TU.supercontig_1.401, evm.TU.supercontig_198.21, evm.TU.supercontig_40.21, evm.TU.supercontig_40.92, evm.TU.supercontig_217.16, evm.TU.supercontig_16.140, evm.TU.supercontig_283.2, evm.TU.supercontig_720.3, evm.TU.supercontig_84.41, evm.TU.supercontig_2655.1, evm.TU.supercontig_198.18,
evm.TU.supercontig_3.45, evm.TU.supercontig_15.125, evm.TU.supercontig_4.142, evm.TU.supercontig_60.60, evm.TU.supercontig_35.84, evm.TU.supercontig_17.109, evm.TU.supercontig_34.150, evm.TU.supercontig_5.210, evm.TU.supercontig_23.87, evm.TU.supercontig_18.65, evm.TU.supercontig_9.1, evm.TU.contig_28517, evm.TU.supercontig_150.26, evm.TU.contig_42629, evm.TU.supercontig_522.1, evm.TU.supercontig_119.36, evm.TU.supercontig_71.35, evm.TU.contig_41810, evm.TU.supercontig_24.38, evm.TU.supercontig_40.20, evm.TU.supercontig_21.49, evm.TU.supercontig_136.81, evm.TU.supercontig_37.83, evm.TU.supercontig_157.67, evm.TU.supercontig_48.174,
evm.TU.supercontig_17.99, evm.TU.supercontig_69.57, evm.TU.supercontig_143.6, evm.TU.supercontig_20.57, evm.TU.supercontig_26.151, evm.TU.supercontig_45.10, evm.TU.supercontig_22.47, evm.TU.supercontig_155.1, evm.TU.supercontig_216.9, evm.TU.supercontig_107.90, evm.TU.supercontig_618.1, evm.TU.supercontig_76.43, evm.TU.supercontig_109.42, evm.TU.supercontig_1894.1, evm.TU.supercontig_953.5, evm.TU.supercontig_108.65, evm.TU.supercontig_8.83, evm.TU.supercontig_65.52, evm.TU.supercontig_50.19, evm.TU.supercontig_107.32, evm.TU.supercontig_73.22, evm.TU.supercontig_43.95, evm.TU.supercontig_23.58, evm.TU.supercontig_31.81, evm.TU.supercontig_45.9,
evm.TU.contig_36087, evm.TU.supercontig_42.45, evm.TU.contig_35522, evm.TU.supercontig_146.13, evm.TU.supercontig_38.83, evm.TU.supercontig_58.99, evm.TU.supercontig_149.2, evm.TU.supercontig_1507.1, evm.TU.supercontig_9.125, evm.TU.supercontig_56.104, evm.TU.supercontig_51.105, evm.TU.supercontig_88.48, evm.TU.supercontig_8.44, evm.TU.supercontig_121.10, evm.TU.supercontig_59.107, evm.TU.supercontig_28.84, evm.TU.supercontig_77.45, evm.TU.supercontig_156.13, evm.TU.supercontig_18.183, evm.TU.supercontig_74.87, evm.TU.contig_36477, evm.TU.supercontig_81.62, evm.TU.supercontig_195.12, evm.TU.supercontig_3.50, evm.TU.supercontig_1.295,
evm.TU.supercontig_9.84, evm.TU.supercontig_13.299, evm.TU.supercontig_22.16, evm.TU.supercontig_85.116, evm.TU.supercontig_11.129, evm.TU.supercontig_59.40, evm.TU.supercontig_845.4, evm.TU.supercontig_7.252, evm.TU.supercontig_112.54, evm.TU.supercontig_15.145, evm.TU.contig_42250, evm.TU.supercontig_9.334, evm.TU.supercontig_51.19, evm.TU.supercontig_17.85, evm.TU.supercontig_36.108, evm.TU.supercontig_28.145, evm.TU.supercontig_25.194, evm.TU.supercontig_19.112, evm.TU.supercontig_1064.1, evm.TU.supercontig_24.35, evm.TU.supercontig_4224.1, evm.TU.supercontig_55.45, evm.TU.supercontig_99.1, evm.TU.supercontig_58.130, evm.TU.supercontig_26.210,
evm.TU.supercontig_13.66, evm.TU.supercontig_101.5, evm.TU.supercontig_365.6, evm.TU.supercontig_15.48, evm.TU.supercontig_45.20, evm.TU.supercontig_18.234, evm.TU.supercontig_11.87, evm.TU.supercontig_130.33, gevm.TU.contig_26005.3, evm.TU.supercontig_208.4, evm.TU.supercontig_22.18, evm.TU.supercontig_129.37, gevm.TU.contig_26951.1, evm.TU.supercontig_97.48

Regulon: evm.TU.supercontig_64.55 targets
